Glycosylphosphatidylinositol-anchor biosynthesis in Coptis chinensis

Class: Glycolipid biosynthesis. Proteins placed by automatic annotation (unreviewed entries).

Other members. Genes: IFM89_018522 (A0A835HRR9), IFM89_037842 (A0A835HRW6), IFM89_009137 (A0A835HTW7), IFM89_003860 (A0A835HVX3), IFM89_018998 (A0A835HZN3), IFM89_029482 (A0A835I0N0), IFM89_016069 (A0A835ICA9), IFM89_035108 (A0A835IGD8), IFM89_032865 (A0A835IJQ2), IFM89_015094 (A0A835IQ62), IFM89_018363 (A0A835LMN0), IFM89_038818 (A0A835LQ39), IFM89_038603 (A0A835LYD9), IFM89_026024 (A0A835M1N1), IFM89_027612 (A0A835M6Q6), IFM89_003038 (A0A835MDV0)
